coniferin metabolism

Organism: Ananas comosus
Source: PineappleCyc enzyme list, placed on PMN pathways by enzyme name (computationally predicted pathway/genome database)

Steps:
1. UDP-α-D-glucose + coniferyl alcohol => H+ + coniferin + UDP (EC 2.4.1.111; 2.4.1.111-RXN)
   enzyme: coniferyl alcohol glucosyltransferase, encoded by Aco005393, Aco012746
   follows step 2
2. H2O + coniferin => coniferyl alcohol + D-glucopyranose (EC 3.2.1.126; CONIFERIN-BETA-GLUCOSIDASE-RXN)
   no enzyme is linked to this step in the database

Genes (2): Aco005393, Aco012746

Identifier: PWY-116
Pathway class: Lignin Biosynthesis; Phenylpropanoid Derivative Degradation
Evidence in the reference record: experimental
References: PMID 11042211, 10973093, 5593877, 4731963, 11430981, 15907484, 11960740, 14503002, 10430877, 14709025, 15986215, 7765617, 7724669, 10412914, 27355, 10853, 6210530, 15144378

Summary (from the reference record of this pathway):
General background: Glucosyltransferases as one subclass of glycosyltransferases are involved in the glucosylation of a broad variety of secondary plant metabolites, amongst them monolignols involved in the metabolic sequence of lignin biosynthesis. Modifying enzymes such as the multigene family of glucosyltransferases contribute to the plasticity of metabolism where corresponding products are either involved in a particular biosynthetic route or may act as gateways into different metabolic pathways [PMID 11042211] [PMID 10973093]. The presence and significance to lignification of glucosylated cinnamyl alcohols in the cambium of woody plants were emphasized several decades ago by Freudenberg [PMID 5593877]. Although glucosyltransferases in general may cover a broad substrate spectrum it has been demonstrated that certain glucosyltransferases exhibit a rather strict specificity towards their substrates [PMID 4731963] [PMID 11430981] [PMID 15907484]. Extensive research has revised the view about how the metabolic sequence for lignin formation proceeds in plants. It appears that the interconversion of lignin precursors may occur at varied points along the lignification pathway, along a preferred metabolic route, but most probably not at the phenylpropanoid acid stage [PMID 11960740] [PMID 14503002]. Furthermore, the ratio of guaiacyl to syringyl units can be modified at the level of CoA esters, cinnamyl aldehydes [PMID 10430877], cinnamyl alcohols [PMID 14709025] and monolignol glucosides. However, it is still a matter of debate whether and to what extent monomeric alcohol and aldehyde glucosides are involved in the in vivo lignin biosynthesis [PMID 11430981] [PMID 15986215] and more research is needed to address this issue. The CAGT activity obtained from seasonal harvests of cambium and developing xylem appeared synchronously with resumption of cambial cell-division activity and is, as its product coniferin, completely undetectable in dormant tissues. This link between cambial and enzymatic activity still remains to be demonstrated for the enzymatic counterpart of this pathway, the coniferin specific β-glucosidase [PMID 7765617] [PMID 7724669] [PMID 10412914] which liberates the aglycones and makes them available for the final assembly of lignin. The turnover of coniferin in pine seedlings has been measured with a half life in the order of 60 to 120 hr, but a quantitative correlation between coniferin turnover and lignification could not be established [PMID 27355]. Coniferin accumulation appears to be under hormonal control. The metabolization of exogenous coniferin in dependence on hormone supplements has been demonstrated in cell cultures of Pinus strobus cambium. A combination of auxin-cytokinin in the media quickly abolished exogenous applied coniferin whereas the control experiment (auxin and cytokinin alone) had no such effect. It was discussed that a defined ratio of auxin to cytokinin promotes coniferin hydrolysis as demonstrated in various plant tissues and that the varying ratio of this plant hormones throughout the cambial region may be the regulative principle for the observed spatial and temporal phenomenon of accumulation or disappearance of coniferin. Proof for the significance of exogenous and endogenous signals on the biosynthesis of phenylpropanoids and their derivatives is also the recently published accumulation of coniferin and syringin upon light induction in roots of Arabidopsis thaliana [PMID 15144378]. The reported coniferin accumulation is the result of a high-irradiance response (HIR) demonstrating the involvement of primary photoreceptors such as phytochrome and cryptochrome. About the pathway: The most prominent monolignol glucoside accumulating in a variety of plants is the 4-O-β-D-glucopyranoside of trans-coniferyl alcohol, i.e. coniferin. The enzyme catalyzing the formation of coniferin has been purified from different plant sources [PMID 10853] and appears to be most active in developing xylem of gymnosperms [PMID 6210530] [PMID 11430981]. The UDPG:coniferyl alcohol glucosyltransferase (CAGT) also glucosylates sinapyl alcohol with high efficiency in pine cambium and cell cultures of Forsythia and Rosa spec. [PMID 10853]. In addition, coniferyl and sinapyl aldehydes have been converted with comparable catalytic efficiency [PMID 6210530] [PMID 11430981] [PMID 10853] (monolignol glucosides biosynthesis). The coniferin specific β-glucosidase (and isomers thereof) was isolated from the differentiating xylem of pines and characterized with regard to biochemical and molecular features [PMID 7765617] [PMID 7724669] [PMID 10412914]. The β-glucosidase specifically acts on coniferin and syringin and has been shown to be exclusively localized to the differentiating xylem [PMID 7724669] supporting a potential role of the enzyme in the lignification process. The in vitro finding that coniferylaldehyde glucoside can be enzymatically derive from coniferin and that the aldehyde glucoside can be deglucosylated to yield coniferylaldehyde suggest an alternative pathway for coniferin to enter the monolignol biosynthetic route [PMID 15986215].
